# Biosynthesis of siderophore group nonribosomal peptides - Pseudomonas parafulva
KEGG pathway ppv01053
Organism: Pseudomonas parafulva (Prokaryotes > Bacteria > other Gammaproteobacteria > Pseudomonas)
The steps and any description are KEGG's general ones. This genome's genes are matched to them by orthology.
Class: Metabolism > Metabolism of terpenoids and polyketides

[Reactions]
  2,3-Dihydroxybenzoate => Enterochelin. 6 ATP + 3 2,3-Dihydroxybenzoate + 3 L-Serine <=> Enterochelin + 6 AMP + 6 Diphosphate (R07644, EC 6.3.2.14). Catalysed by enterobactin synthetase component D / holo-[acyl-carrier protein] synthase: NJ69_02700.
  Isochorismate => Salicylate. Isochorismate <=> Salicylate + Pyruvate (R06602, EC 4.2.99.21). Catalysed by isochorismate pyruvate lyase: NJ69_08740.
